L-lysine biosynthesis via DAP pathway in Pseudonocardia hierapolitana

Class: Amino-acid biosynthesis. Proteins placed by automatic annotation (unreviewed entries).

Sub-pathway: (S)-tetrahydrodipicolinate from L-aspartate
Step 1 of 4: aspartate kinase (EC 2.7.2.4). Genes: FHX44_112981 (A0A561SQF1)
  L-aspartate + ATP = 4-phospho-L-aspartate + ADP [RHEA:23776]
Step 2 of 4: aspartate-semialdehyde dehydrogenase (EC 1.2.1.11). Genes: asd (FHX44_112980, A0A561SQD1)
  L-aspartate 4-semialdehyde + phosphate + NADP(+) = 4-phospho-L-aspartate + NADPH + H(+) [RHEA:24284]
Step 3 of 4: 4-hydroxy-tetrahydrodipicolinate synthase (EC 4.3.3.7). Genes: dapA (FHX44_11319, A0A561SHS3), dapA (FHX44_116336, A0A561SZV6)
  L-aspartate 4-semialdehyde + pyruvate = (2S,4S)-4-hydroxy-2,3,4,5-tetrahydrodipicolinate + H2O + H(+) [RHEA:34171]

Sub-pathway: LL-2,6-diaminopimelate from (S)-tetrahydrodipicolinate (succinylase route)
Step 1 of 3: 2,3,4,5-tetrahydropyridine-2,6-dicarboxylate N-succinyltransferase (EC 2.3.1.117). Genes: dapD (FHX44_112270, A0A561SNE4)
  (S)-2,3,4,5-tetrahydrodipicolinate + succinyl-CoA + H2O = (S)-2-succinylamino-6-oxoheptanedioate + CoA [RHEA:17325]
Step 3 of 3: succinyl-diaminopimelate desuccinylase (EC 3.5.1.18). Genes: FHX44_117668 (A0A561T3N2)
  N-succinyl-(2S,6S)-2,6-diaminopimelate + H2O = (2S,6S)-2,6-diaminopimelate + succinate [RHEA:22608]

Sub-pathway: DL-2,6-diaminopimelate from LL-2,6-diaminopimelate
Step 1 of 1: diaminopimelate epimerase (EC 5.1.1.7). Genes: dapF (FHX44_11221, A0A561SHK1)
  (2S,6S)-2,6-diaminopimelate = meso-2,6-diaminopimelate [RHEA:15393]

Sub-pathway: L-lysine from DL-2,6-diaminopimelate
Step 1 of 1: diaminopimelate decarboxylase (EC 4.1.1.20). Genes: lysA (FHX44_114693, A0A561SV76)
  meso-2,6-diaminopimelate + H(+) = L-lysine + CO2 [RHEA:15101]
